Protein sumoylation in Aspergillus pseudotamarii

Class: Protein modification. Proteins placed by automatic annotation (unreviewed entries).

Other members. Genes: BDV38DRAFT_265724 (A0A5N6SAT7), BDV38DRAFT_274225 (A0A5N6SHY8), BDV38DRAFT_122168 (A0A5N6SR09)
